Succinyl-CoA degradation in Erysiphe pulchra

Class: Ketone metabolism. Proteins placed by automatic annotation (unreviewed entries).

Sub-pathway: acetoacetyl-CoA from succinyl-CoA
Step 1 of 1: 3-oxoacid CoA-transferase (EC 2.8.3.5). Genes: EPUL_001508 (A0A2S4PXQ0)
  a 3-oxo acid + succinyl-CoA = a 3-oxoacyl-CoA + succinate [RHEA:24564]
